Nitrogen metabolism - Thiomicrolovo sulfuroxydans
KEGG pathway tsul00910
Organism: Thiomicrolovo sulfuroxydans (Prokaryotes > Bacteria > Campylobacterota > Thiomicrolovo)
The steps and any description are KEGG's general ones. This genome's genes are matched to them by orthology.
Only part of this genome's gene assignments is listed here.
Class: Metabolism > Energy metabolism

The biological process of the nitrogen cycle is a complex interplay among different microorganisms catalyzing different reactions, where nitrogen is found in various oxidation states ranging from +5 in nitrate to -3 in ammonia. The core nitrogen cycle involves four reduction pathways and two oxidation pathways. Nitrogen fixation is the process of reducing atmospheric molecular nitrogen to ammonia, a biologically useful reduced form incorporated into amino acids and other vital compounds. The ability of fixing atmospheric nitrogen by the nitrogenase enzyme complex is present in restricted prokaryotes (diazotrophs). The other reduction pathways are assimilatory nitrate reduction and dissimilatory nitrate reduction both for conversion to ammonia, and denitrification. Denitrification is a respiration in which nitrate or nitrite is reduced as a terminal electron acceptor under low oxygen or anoxic conditions, producing gaseous nitrogen compounds (N2, NO and N2O) to the atmosphere. The two oxidation pathways are nitrification and anaerobic ammonium oxidation (anammox). Nitrification is the oxidation of ammonia (NH3) with oxygen into nitrite followed by the oxidation of nitrite into nitrate. The first step is performed by ammonia-oxidizing microorganisms (e.g., Nitrosomonas and Nitrosococcus) and the second step by nitrite-oxidizing microorganisms (e.g., Nitrobacter). Anammox is a biochemical process of oxidizing ammonium (NH4+) into dinitrogen gas (N2) using nitrite as an electron acceptor. It occurs in the anammoxosome, a membrane bound compartment inside the cytoplasm, of anammox bacteria (e.g., Planctomycetes).

## Reactions
Nitrogen => Ammonia. 16 ATP + Nitrogen + 8 Reduced ferredoxin + 8 H+ + 16 H2O <=> 16 Orthophosphate + 16 ADP + 8 Oxidized ferredoxin + 2 Ammonia + Hydrogen (R05185, EC 1.18.6.1). Catalysed by nitrogenase molybdenum-iron protein alpha chain: nifD (LOH54_08125); nitrogenase iron protein NifH: nifH (LOH54_08135); nitrogenase molybdenum-iron protein beta chain: nifK (LOH54_08120).
Nitrite => Ammonia. Ammonia + 2 H2O + 6 Oxidized ferredoxin <=> Nitrite + 6 Reduced ferredoxin + 6 H+ (R00790, EC 1.7.7.1). Catalysed by ferredoxin-nitrite reductase: LOH54_03715.
Ammonia => L-Glutamine. ATP + L-Glutamate + Ammonia <=> ADP + Orthophosphate + L-Glutamine (R00253, EC 6.3.1.2). Catalysed by glutamine synthetase: glnA (LOH54_02230).
L-Glutamate <=> Ammonia. L-Glutamate + NAD+ + H2O <=> 2-Oxoglutarate + Ammonia + NADH + H+ (R00243, EC 1.4.1.2). Catalysed by glutamate dehydrogenase: LOH54_12380.
L-Glutamate <=> Ammonia. L-Glutamate + NADP+ + H2O <=> 2-Oxoglutarate + Ammonia + NADPH + H+ (R00248, EC 1.4.1.13). Catalysed by glutamate synthase (NADPH) large chain: gltB (LOH54_05660); glutamate synthase (NADPH) small chain: LOH54_05665.
L-Glutamine => L-Glutamate. 2 L-Glutamate + NADP+ <=> L-Glutamine + 2-Oxoglutarate + NADPH + H+ (R00114, EC 1.4.1.13). Catalysed by glutamate synthase (NADPH) large chain: gltB; glutamate synthase (NADPH) small chain: LOH54_05665.
CO2 => HCO3-. HCO3- + H+ <=> CO2 + H2O (R10092, EC 4.2.1.1). Catalysed by carbonic anhydrase: LOH54_03865; carbonic anhydrase: LOH54_00980; carbonic anhydrase: LOH54_02360.
HCO3- + Cyanate => Carbamate. Cyanate + H+ + HCO3- <=> CO2 + Carbamate (R03546, EC 4.2.1.104). Catalysed by cyanate lyase: cynS (LOH54_03725).
2-Nitropropane => Nitrite. Ethylnitronate + Oxygen + Reduced FMN <=> Acetaldehyde + Nitrite + FMN + H2O (R00025, EC 1.13.12.16). Catalysed by nitronate monooxygenase: LOH54_10415.
Nitrile => Ammonia. Nitrile + 2 H2O <=> Carboxylate + Ammonia (R00540, EC 3.5.5.1). Catalysed by nitrilase: LOH54_08825, LOH54_10725.

## Other genes on the map
ntrB (LOH54_03695): nitrate/nitrite transport system permease protein [K15577]
LOH54_03700: ABC transporter ATP-binding protein [K15578; EC 7.3.2.4]

## Modules complete in this genome
Assimilatory nitrate reduction, nitrate => ammonia (M00531)
Nitrogen fixation, nitrogen => ammonia (M00175)
